MapMan bin: Cell cycle organisation > mitosis and meiosis > meiotic recombination > meiotic initiation
Species: Cenchrus purpureus
Database: MapMan bin assignment (PLAZA 5.0)
Identifier: 13.3.5.1
Parent bin: Cell cycle organisation > mitosis and meiosis > meiotic recombination
Child terms with annotated genes: Cell cycle organisation > mitosis and meiosis > meiotic recombination > meiotic initiation > regulatory protein (DYAD/SWI1) (4); Cell cycle organisation > mitosis and meiosis > meiotic recombination > meiotic initiation > transcription factor (MMD1/DUET) (3); Cell cycle organisation > mitosis and meiosis > meiotic recombination > meiotic initiation > homolog pairing factor (ASY1) (3); Cell cycle organisation > mitosis and meiosis > meiotic recombination > meiotic initiation > chromosome axis protein (ASY3) (2); Cell cycle organisation > mitosis and meiosis > meiotic recombination > meiotic initiation > chromosome axis protein (ASY4) (2)

Cell cycle organisation > mitosis and meiosis > meiotic recombination > meiotic initiation > regulatory protein (DYAD/SWI1) (4):
- GWHGAORA014662
- GWHGAORA041801
- GWHGAORA064407
- GWHGAORA033165

Cell cycle organisation > mitosis and meiosis > meiotic recombination > meiotic initiation > transcription factor (MMD1/DUET) (3):
- GWHGAORA018505
- GWHGAORA019424
- GWHGAORA051202

Cell cycle organisation > mitosis and meiosis > meiotic recombination > meiotic initiation > homolog pairing factor (ASY1) (3):
GWHGAORA007637 GWHGAORA048193 GWHGAORA007524

Cell cycle organisation > mitosis and meiosis > meiotic recombination > meiotic initiation > chromosome axis protein (ASY3) (2):
- GWHGAORA017941
- GWHGAORA052501

Cell cycle organisation > mitosis and meiosis > meiotic recombination > meiotic initiation > chromosome axis protein (ASY4) (2):
- GWHGAORA050108
- GWHGAORA009055
